UMP biosynthesis via salvage pathway in Streptomyces griseoluteus

Class: Pyrimidine metabolism. Proteins placed by automatic annotation (unreviewed entries).

Sub-pathway: UMP from uracil
Step 1 of 1: uracil phosphoribosyltransferase (EC 2.4.2.9). Genes: upp (E5082_12075, A0A4Z1DMM5)
  UMP + diphosphate = 5-phospho-alpha-D-ribose 1-diphosphate + uracil [RHEA:13017]
